One subsystem of EMBL GEMs Mycobacterium thermoresistibile ATCC 19527, a genome-scale metabolic model of Mycobacterium thermoresistibile ATCC 19527: 22 reactions and 31 genes.
The model file names no subsystems; reactions are grouped by the subsystem or pathway that their identifiers have in BiGG, VMH, KEGG or MetaCyc, so a group may be only a fragment of its pathway.

1. Alcohol dehydrogenase (ethanol, NADP), EC 1.1.1.1, 1.1.1.184, 1.1.1.2
   Ethanol + NADP+ <-> Acetaldehyde + H+ + NADPH  (cytosol)
   Genes: WP_003927805.1

2. Enolase, EC 4.2.1.11
   D-Glycerate 2-phosphate <-> H2O + Phosphoenolpyruvate  (cytosol)
   Genes: WP_003924075.1

3. Pyruvate kinase, EC 2.7.1.40
   ADP + H+ + Phosphoenolpyruvate -> ATP + Pyruvate  (cytosol)
   Genes: WP_003923869.1

4. L-lactate dehydrogenase, EC 1.1.1.27
   L-Lactate + NAD+ <-> H+ + NADH + Pyruvate  (cytosol)
   Genes: WP_040547041.1

5. Pyruvate dehydrogenase, EC 2.3.1.12
   CoA + NAD+ + Pyruvate -> Acetyl-CoA + CO2 + NADH  (cytosol)
   Genes: WP_003924654.1 and WP_003924688.1 and WP_003926585.1

6. Phosphoenolpyruvate synthase, EC 2.7.9.2
   ATP + H2O + Pyruvate -> AMP + 2 H+ + Phosphoenolpyruvate + Phosphate  (cytosol)
   Genes: WP_003924003.1 or WP_081475460.1

7. Glycine-cleavage complex, EC 1.8.1.4
   NAD+ + Dihydrolipolprotein -> H+ + NADH + Lipoylprotein  (cytosol)

8. Hexokinase (D-glucose:ATP), EC 2.7.1.2
   ATP + D-Glucose -> ADP + D-Glucose 6-phosphate + H+  (cytosol)
   Genes: WP_003926009.1 or WP_003926563.1

9. Glucose-6-phosphate isomerase, EC 5.3.1.9
   D-Glucose 6-phosphate <-> D-Fructose 6-phosphate  (cytosol)
   Genes: WP_003925736.1 or WP_003928063.1

10. Phosphofructokinase, EC 2.7.1.11
   ATP + D-Fructose 6-phosphate -> ADP + D-Fructose 1,6-bisphosphate + H+  (cytosol)
   Genes: WP_003925570.1 or (WP_003924304.1 and WP_003927736.1)

11. Fructose-bisphosphate aldolase, EC 4.1.2.13
   D-Fructose 1,6-bisphosphate <-> Dihydroxyacetone phosphate + Glyceraldehyde 3-phosphate  (cytosol)
   Genes: WP_040546039.1

12. Triose-phosphate isomerase, EC 5.3.1.1
   Dihydroxyacetone phosphate <-> Glyceraldehyde 3-phosphate  (cytosol)
   Genes: WP_003925415.1

13. Glyceraldehyde-3-phosphate dehydrogenase, EC 1.2.1.59
   Glyceraldehyde 3-phosphate + NAD+ + Phosphate <-> 3-Phospho-D-glyceroyl phosphate + H+ + NADH  (cytosol)
   Genes: WP_003925417.1

14. Phosphoglycerate kinase, EC 2.7.2.3
   3-Phospho-D-glycerate + ATP <-> 3-Phospho-D-glyceroyl phosphate + ADP  (cytosol)
   Genes: WP_003925416.1

15. Fructose-bisphosphatase, EC 3.1.3.11
   D-Fructose 1,6-bisphosphate + H2O -> D-Fructose 6-phosphate + Phosphate  (cytosol)
   Genes: WP_040546092.1

16. PEPCK re, EC 4.1.1.32
   GTP + Oxaloacetate -> CO2 + GDP + Phosphoenolpyruvate  (cytosol)
   Genes: WP_003924496.1

17. Phosphoglycerate mutase, EC 5.4.2.12
   D-Glycerate 2-phosphate <-> 3-Phospho-D-glycerate  (cytosol)
   Genes: WP_003923844.1 or WP_003924665.1 or WP_003924848.1 or WP_003925290.1 or WP_003926560.1

18. 1,4-alpha-glucan branching enzyme (glycogen -> bglycogen), EC 2.4.1.18
   Glycogen -> Branching glycogen  (cytosol)
   Genes: WP_003926070.1

19. Glycogen debranching enzyme (bglycogen -> glycogen), EC 2.4.1.18
   Branching glycogen -> Glycogen  (cytosol)
   Genes: WP_003927793.1

20. Glycogen phosphorylase
   Glycogen + Phosphate -> D-Glucose 1-phosphate  (cytosol)
   Genes: WP_003926070.1 or WP_003926072.1

21. Glucose-1-phosphate adenylyltransferase, EC 2.7.7.27
   ATP + D-Glucose 1-phosphate + H+ -> ADPglucose + Diphosphate  (cytosol)
   Genes: WP_003925004.1

22. Glycogen synthase (ADPGlc), EC 2.4.1.21
   ADPglucose -> ADP + Glycogen + H+  (cytosol)

Genes: WP_003927805.1, WP_003924075.1, WP_040546039.1, WP_040546092.1, WP_003925417.1, WP_003926070.1, WP_003926072.1, WP_003927793.1, WP_003925004.1, WP_003926009.1, WP_003926563.1, WP_040547041.1, WP_003924654.1, WP_003924688.1, WP_003926585.1, WP_003924496.1, WP_003925570.1, WP_003924304.1, WP_003927736.1, WP_003925736.1, WP_003928063.1, WP_003925416.1, WP_003923844.1, WP_003924665.1, WP_003924848.1, WP_003925290.1, WP_003926560.1, WP_003924003.1, WP_081475460.1, WP_003923869.1, WP_003925415.1

Subsystem: Glycolysis / Gluconeogenesis